Target: Fbxl12
Organism: Mus musculus (translated from human by orthology)
Evidence: text mining, prediction, high-throughput screens or automatic expansion of pathway diagrams; not curated as such by hand
Identifier: Q9EPX5
Protein name: F-box/LRR-repeat protein 12

Text-mined or predicted regulation:
E2f4 (Transcription factor E2F4) regulates transcription of Fbxl12 [HTRIdb, PAZAR, DoRothEA confidence D; PMID 17531812]
Egr1 (Early growth response protein 1) regulates transcription of Fbxl12 [PAZAR, DoRothEA confidence D; PMID 20690147]
Transcription factors without a cited paper, each regulates transcription of Fbxl12: Ctcf, Fos, Hnf4a, Stat1 [PAZAR, DoRothEA confidence D]; Elk1, Hmgn3, Klf5, Mxi1, Nr2c2, Zbtb11 [ReMap, DoRothEA confidence D]; Ets1 [JASPAR, PAZAR, DoRothEA confidence C]